DTTP biosynthesis in Azospirillum lipoferum 4B

Class: Pyrimidine metabolism. Proteins placed by automatic annotation (unreviewed entries).

Member: thymidylate synthase (FAD) (EC 2.1.1.148). Genes: thyX (AZOLI_1878, G7Z1N1)
  dUMP + (6R)-5,10-methylene-5,6,7,8-tetrahydrofolate + NADPH + H(+) = dTMP + (6S)-5,6,7,8-tetrahydrofolate + NADP(+) [RHEA:29043]
